# Folate biosynthesis - Salmonella sp. SSDFZ69
KEGG pathway salz00790
Organism: Salmonella sp. SSDFZ69 (Prokaryotes > Bacteria > Enterobacteria > Salmonella)
Genes are placed on KEGG's reference pathway by orthology. The organism may not use every step.
Class: Metabolism > Metabolism of cofactors and vitamins

Tetrahydrofolate biosynthesis, GTP => THF (module M00126, complete in this genome):
(1) GTP => Formamidopyrimidine nucleoside triphosphate. GTP + H2O <=> Formamidopyrimidine nucleoside triphosphate (R00428, EC 3.5.4.16). Catalysed by GTP cyclohydrolase IA: folE (EOS98_08000).
(2) Formamidopyrimidine nucleoside triphosphate => 2,5-Diaminopyrimidine nucleoside triphosphate. Formamidopyrimidine nucleoside triphosphate + H2O <=> 2,5-Diaminopyrimidine nucleoside triphosphate + Formate (R05046, EC 3.5.4.16). Catalysed by GTP cyclohydrolase IA: folE.
(3) 2,5-Diaminopyrimidine nucleoside triphosphate <=> 2,5-Diamino-6-(5'-triphosphoryl-3',4'-trihydroxy-2'-oxopentyl)-amino-4-oxopyrimidine (R05048, EC 3.5.4.16). Catalysed by GTP cyclohydrolase IA: folE.
(4) 2,5-Diamino-6-(5'-triphosphoryl-3',4'-trihydroxy-2'-oxopentyl)-amino-4-oxopyrimidine => 7,8-Dihydroneopterin 3'-triphosphate. 7,8-Dihydroneopterin 3'-triphosphate + H2O <=> 2,5-Diamino-6-(5'-triphosphoryl-3',4'-trihydroxy-2'-oxopentyl)-amino-4-oxopyrimidine (R04639, EC 3.5.4.16). Catalysed by GTP cyclohydrolase IA: folE.
(5) 7,8-Dihydroneopterin 3'-triphosphate => Dihydroneopterin phosphate. 7,8-Dihydroneopterin 3'-triphosphate + H2O <=> Dihydroneopterin phosphate + Diphosphate (R04638, EC 3.6.1.67). Catalysed by dihydroneopterin triphosphate diphosphatase: EOS98_09605.
(6) Dihydroneopterin phosphate => 7,8-Dihydroneopterin. Reaction R04621. No gene is listed for this step.
(7) 7,8-Dihydroneopterin => 6-(Hydroxymethyl)-7,8-dihydropterin. 7,8-Dihydroneopterin <=> Glycolaldehyde + 6-(Hydroxymethyl)-7,8-dihydropterin (R03504, EC 4.1.2.25). Catalysed by 7,8-dihydroneopterin aldolase/epimerase/oxygenase: EOS98_03280.
(8) 6-(Hydroxymethyl)-7,8-dihydropterin => 6-Hydroxymethyl-7,8-dihydropterin diphosphate. ATP + 6-(Hydroxymethyl)-7,8-dihydropterin <=> AMP + 6-Hydroxymethyl-7,8-dihydropterin diphosphate (R03503, EC 2.7.6.3). Catalysed by 2-amino-4-hydroxy-6-hydroxymethyldihydropteridine diphosphokinase: EOS98_18295.
(9) From the product of step 7: 6-(Hydroxymethyl)-7,8-dihydropterin => Dihydropteroate. 6-(Hydroxymethyl)-7,8-dihydropterin + 4-Aminobenzoate <=> Dihydropteroate + H2O (R03066, EC 2.5.1.15). Catalysed by dihydropteroate synthase: EOS98_02810; dihydropteroate synthase type 1: sul1 (EOS98_23500).
(10) From the product of step 8: 6-Hydroxymethyl-7,8-dihydropterin diphosphate => Dihydropteroate. 6-Hydroxymethyl-7,8-dihydropterin diphosphate + 4-Aminobenzoate <=> Diphosphate + Dihydropteroate (R03067, EC 2.5.1.15). Catalysed by dihydropteroate synthase: EOS98_02810; dihydropteroate synthase type 1: sul1.
(11) Dihydropteroate => Dihydrofolate. ATP + Dihydropteroate + L-Glutamate <=> ADP + Orthophosphate + Dihydrofolate (R02237, EC 6.3.2.12, 6.3.2.17). Catalysed by dihydrofolate synthase / folylpolyglutamate synthase: EOS98_07185.
(12) Dihydrofolate <=> Tetrahydrofolate. Tetrahydrofolate + NAD+ <=> Dihydrofolate + NADH + H+ (R00936, EC 1.5.1.3). Catalysed by dihydrofolate reductase: EOS98_18800; dihydrofolate reductase (trimethoprim resistance protein): EOS98_23485. Alternatively: Tetrahydrofolate + NADP+ <=> Dihydrofolate + NADPH + H+ (R00939, EC 1.5.1.3). Catalysed by dihydrofolate reductase: EOS98_18800; dihydrofolate reductase (trimethoprim resistance protein): EOS98_23485.

PreQ1 biosynthesis, GTP => 7-Aminomethyl-7-deazaguanine (module M00988, complete in this genome):
(1) GTP => Formamidopyrimidine nucleoside triphosphate. Reaction R00428 (folE), as in step 1 of module M00126.
(2) Formamidopyrimidine nucleoside triphosphate => 2,5-Diaminopyrimidine nucleoside triphosphate. Reaction R05046 (folE), as in step 2 of module M00126.
(3) 2,5-Diaminopyrimidine nucleoside triphosphate => 2,5-Diamino-6-(5'-triphosphoryl-3',4'-trihydroxy-2'-oxopentyl)-amino-4-oxopyrimidine. Reaction R05048 (folE), as in step 3 of module M00126.
(4) 2,5-Diamino-6-(5'-triphosphoryl-3',4'-trihydroxy-2'-oxopentyl)-amino-4-oxopyrimidine => 7,8-Dihydroneopterin 3'-triphosphate. Reaction R04639 (folE), as in step 4 of module M00126.
(5) 7,8-Dihydroneopterin 3'-triphosphate => 6-Carboxy-5,6,7,8-tetrahydropterin. 7,8-Dihydroneopterin 3'-triphosphate + H2O <=> 6-Carboxy-5,6,7,8-tetrahydropterin + Acetaldehyde + Triphosphate (R09959, EC 4.1.2.50). Catalysed by 6-pyruvoyltetrahydropterin/6-carboxytetrahydropterin synthase: queD (EOS98_04740).
(6) 6-Carboxy-5,6,7,8-tetrahydropterin => 7-Carboxy-7-carbaguanine. 6-Carboxy-5,6,7,8-tetrahydropterin <=> 7-Carboxy-7-carbaguanine + Ammonia (R10002, EC 4.3.99.3). Catalysed by 7-carboxy-7-deazaguanine synthase: queE (EOS98_04730).
(7) 7-Carboxy-7-carbaguanine => 7-Cyano-7-carbaguanine. 2 ATP + Ammonia + 7-Carboxy-7-carbaguanine <=> 2 AMP + 2 Diphosphate + 7-Cyano-7-carbaguanine (R09978, EC 6.3.4.20). Catalysed by 7-cyano-7-deazaguanine synthase: queC (EOS98_16825).
(8) 7-Cyano-7-carbaguanine => 7-Aminomethyl-7-carbaguanine. 7-Aminomethyl-7-carbaguanine + 2 NADP+ <=> 7-Cyano-7-carbaguanine + 2 NADPH + 2 H+ (R07605, EC 1.7.1.13). Catalysed by 7-cyano-7-deazaguanine reductase: queF (EOS98_04595).

Molybdenum cofactor biosynthesis, GTP => molybdenum cofactor (module M00880, complete in this genome):
(1) GTP => (8S)-3',8-Cyclo-7,8-dihydroguanosine 5'-triphosphate. GTP + S-Adenosyl-L-methionine + Reduced acceptor <=> (8S)-3',8-Cyclo-7,8-dihydroguanosine 5'-triphosphate + 5'-Deoxyadenosine + L-Methionine + Acceptor (R09394, EC 4.1.99.22). Catalysed by GTP 3',8-cyclase: moaA (EOS98_15160).
(2) (8S)-3',8-Cyclo-7,8-dihydroguanosine 5'-triphosphate => Precursor Z. (8S)-3',8-Cyclo-7,8-dihydroguanosine 5'-triphosphate + H2O <=> Precursor Z + Diphosphate (R11372, EC 4.6.1.17). Catalysed by cyclic pyranopterin monophosphate synthase: moaC (EOS98_15150).
(3) Precursor Z => Molybdopterin. Precursor Z + 2 Thiocarboxy-[sulfur-carrier protein] <=> Molybdopterin + 2 Sulfur-carrier protein (R09395, EC 2.8.1.12). Catalysed by molybdopterin synthase catalytic subunit: moaE (EOS98_15140).
(4) Molybdopterin => Adenylated molybdopterin. ATP + Molybdopterin <=> Diphosphate + Adenylated molybdopterin (R09726, EC 2.7.7.75). Catalysed by molybdopterin adenylyltransferase: moaB (EOS98_15155); molybdopterin adenylyltransferase: EOS98_19200.
(5) Adenylated molybdopterin => Molybdoenzyme molybdenum cofactor. Adenylated molybdopterin + Molybdate <=> Molybdoenzyme molybdenum cofactor + AMP + H2O (R09735, EC 2.10.1.1). Catalysed by molybdopterin molybdotransferase: EOS98_14920.

Further reactions:
* GTP => 2,5-Diamino-6-(5-phospho-D-ribosylamino)pyrimidin-4(3H)-one. GTP + 4 H2O <=> Formate + 2,5-Diamino-6-(5-phospho-D-ribosylamino)pyrimidin-4(3H)-one + 2 Orthophosphate (R00425, EC 3.5.4.25). Catalysed by GTP cyclohydrolase II: ribA (EOS98_10710).
* 7,8-Dihydroneopterin 3'-triphosphate => 6-Pyruvoyltetrahydropterin. 7,8-Dihydroneopterin 3'-triphosphate <=> 6-Pyruvoyltetrahydropterin + Triphosphate (R04286, EC 4.2.3.12). Catalysed by 6-pyruvoyltetrahydropterin/6-carboxytetrahydropterin synthase: queD.
* 7,8-Dihydroneopterin => 7,8-Dihydroxanthopterin. 7,8-Dihydroneopterin + Oxygen <=> 7,8-Dihydroxanthopterin + Formate + Glycolaldehyde (R11037, EC 1.13.11.81). Catalysed by 7,8-dihydroneopterin aldolase/epimerase/oxygenase: EOS98_03280.
* 7,8-Dihydroneopterin <=> 7,8-Dihydromonapterin (R11073, EC 5.1.99.8). Catalysed by 7,8-dihydroneopterin aldolase/epimerase/oxygenase: EOS98_03280.
* 4-(beta-D-Ribofuranosyl)aniline 5'-phosphate + 6-Hydroxymethyl-7,8-dihydropterin diphosphate => N-[(7,8-Dihydropterin-6-yl)methyl]-4-(beta-D-ribofuranosyl)aniline 5'-phosphate. 6-Hydroxymethyl-7,8-dihydropterin diphosphate + 4-(beta-D-Ribofuranosyl)aniline 5'-phosphate <=> N-[(7,8-Dihydropterin-6-yl)methyl]-4-(beta-D-ribofuranosyl)aniline 5'-phosphate + Diphosphate (R10339, EC 2.5.1.105). Catalysed by 7,8-dihydropterin-6-yl-methyl-4-(beta-D-ribofuranosyl)aminobenzene 5'-phosphate synthase: EOS98_04735.
* Dihydrofolate <=> Folate. Dihydrofolate + NAD+ <=> Folate + NADH + H+ (R02235, EC 1.5.1.3). Catalysed by dihydrofolate reductase: EOS98_18800; dihydrofolate reductase (trimethoprim resistance protein): EOS98_23485.
* Folate => Tetrahydrofolate. Tetrahydrofolate + 2 NAD+ <=> Folate + 2 NADH + 2 H+ (R00937, EC 1.5.1.3). Catalysed by dihydrofolate reductase: EOS98_18800; dihydrofolate reductase (trimethoprim resistance protein): EOS98_23485.
* Tetrahydrofolate <=> THF-L-glutamate. ATP + Tetrahydrofolate + L-Glutamate <=> ADP + Orthophosphate + THF-L-glutamate (R00942, EC 6.3.2.17). Catalysed by dihydrofolate synthase / folylpolyglutamate synthase: EOS98_07185.
* Folate => Tetrahydrofolate. Tetrahydrofolate + 2 NADP+ <=> Folate + 2 NADPH + 2 H+ (R00940, EC 1.5.1.3). Catalysed by dihydrofolate reductase: EOS98_18800; dihydrofolate reductase (trimethoprim resistance protein): EOS98_23485.
* Dihydrofolate <=> Folate. Dihydrofolate + NADP+ <=> Folate + NADPH + H+ (R02236, EC 1.5.1.3). Catalysed by dihydrofolate reductase: EOS98_18800; dihydrofolate reductase (trimethoprim resistance protein): EOS98_23485.
* 7,8-Dihydrobiopterin => Tetrahydrobiopterin. Tetrahydrobiopterin + NADP+ <=> 7,8-Dihydrobiopterin + NADPH + H+ (R11765, EC 1.5.1.3). Catalysed by dihydrofolate reductase: EOS98_18800.
* Molybdoenzyme molybdenum cofactor => Guanylyl molybdenum cofactor. Molybdoenzyme molybdenum cofactor + GTP <=> Guanylyl molybdenum cofactor + Diphosphate (R11581, EC 2.7.7.77). Catalysed by molybdenum cofactor guanylyltransferase: mobA (EOS98_22360).
* Chorismate => 4-Amino-4-deoxychorismate. Chorismate + L-Glutamine <=> 4-Amino-4-deoxychorismate + L-Glutamate (R01716, EC 2.6.1.85). Catalysed by para-aminobenzoate synthetase component II: pabA (EOS98_01930); para-aminobenzoate synthetase component I: pabB (EOS98_10095).
* 4-Amino-4-deoxychorismate => 4-Aminobenzoate. 4-Amino-4-deoxychorismate <=> 4-Aminobenzoate + Pyruvate (R05553, EC 4.1.3.38). Catalysed by 4-amino-4-deoxychorismate lyase: EOS98_13560.
* THF-polyglutamate <=> THF-polyglutamate. ATP + THF-polyglutamate(n) + L-Glutamate <=> ADP + Orthophosphate + THF-polyglutamate(n+1) (R04241, EC 6.3.2.17). Catalysed by dihydrofolate synthase / folylpolyglutamate synthase: EOS98_07185.

Modules complete in this genome:
* Tetrahydrofolate biosynthesis, GTP => THF (M00126)
* Molybdenum cofactor biosynthesis, GTP => molybdenum cofactor (M00880)
* PreQ1 biosynthesis, GTP => 7-Aminomethyl-7-deazaguanine (M00988)
